One subsystem of EMBL GEMs Tateyamaria omphalii DOK1 4, a genome-scale metabolic model of Tateyamaria omphalii DOK1 4: 3 reactions and 1 gene.
The model file names no subsystems; reactions are grouped by the subsystem or pathway that their identifiers have in BiGG, VMH, KEGG or MetaCyc, so a group may be only a fragment of its pathway.

- Methanesulfonate + O2 + Flavin mononucleotide reduced -> Formaldehyde + FMN + H+ + H2O + Sulfite in the cytosol. FmnRD dependent monooxygenase  methanesulfonate, encoded by WP_076626210.1.
- O2 + Flavin mononucleotide reduced + Hexanesulfonate -> FMN + H+ + H2O + Sulfite + Hexanal in the cytosol. FMN dependent monooxygenase  hexanesulfonate, encoded by WP_076626210.1.
- O2 + Taurine + Flavin mononucleotide reduced -> FMN + H+ + H2O + Sulfite + Aminoacetaldehyde in the cytosol. FMN dependent monooxygenase  taurine, encoded by WP_076626210.1.

Subsystem: Phosphate and sulfur